# Amino sugar and nucleotide sugar metabolism - Eubacterium eligens
KEGG pathway eel00520
Organism: Eubacterium eligens (Prokaryotes > Bacteria > Clostridia > Lachnospira)
The steps and any description are KEGG's general ones. This genome's genes are matched to them by orthology.
Class: Metabolism > Carbohydrate metabolism

[UDP-MurNAc biosynthesis, Fru-6P => UDP-MurNAc (module M00995, complete in this genome)]
1. D-Fructose 6-phosphate => D-Glucosamine 6-phosphate. L-Glutamine + D-Fructose 6-phosphate <=> L-Glutamate + D-Glucosamine 6-phosphate (R00768, EC 2.6.1.16). Catalysed by glutamine---fructose-6-phosphate transaminase (isomerizing): EUBELI_01245.
2. D-Glucosamine 6-phosphate <=> alpha-D-Glucosamine 1-phosphate. alpha-D-Glucosamine 1-phosphate <=> D-Glucosamine 6-phosphate (R02060, EC 5.4.2.10). Catalysed by phosphoglucosamine mutase: EUBELI_00152.
3. alpha-D-Glucosamine 1-phosphate => N-Acetyl-alpha-D-glucosamine 1-phosphate. Acetyl-CoA + alpha-D-Glucosamine 1-phosphate <=> CoA + N-Acetyl-alpha-D-glucosamine 1-phosphate (R05332, EC 2.3.1.157). Catalysed by bifunctional UDP-N-acetylglucosamine pyrophosphorylase / glucosamine-1-phosphate N-acetyltransferase: EUBELI_01244.
4. N-Acetyl-alpha-D-glucosamine 1-phosphate => UDP-N-acetyl-alpha-D-glucosamine. UTP + N-Acetyl-alpha-D-glucosamine 1-phosphate <=> Diphosphate + UDP-N-acetyl-alpha-D-glucosamine (R00416, EC 2.7.7.23). Catalysed by bifunctional UDP-N-acetylglucosamine pyrophosphorylase / glucosamine-1-phosphate N-acetyltransferase: EUBELI_01244.
5. UDP-N-acetyl-alpha-D-glucosamine => UDP-N-acetyl-3-(1-carboxyvinyl)-D-glucosamine. Phosphoenolpyruvate + UDP-N-acetyl-alpha-D-glucosamine <=> UDP-N-acetyl-3-(1-carboxyvinyl)-D-glucosamine + Orthophosphate (R00660, EC 2.5.1.7). Catalysed by UDP-N-acetylglucosamine 1-carboxyvinyltransferase: EUBELI_00069.
6. UDP-N-acetyl-3-(1-carboxyvinyl)-D-glucosamine => UDP-N-acetylmuramate. UDP-N-acetylmuramate + NAD+ <=> UDP-N-acetyl-3-(1-carboxyvinyl)-D-glucosamine + NADH + H+ (R03191, EC 1.3.1.98). Catalysed by UDP-N-acetylmuramate dehydrogenase: EUBELI_01996. Alternatively: UDP-N-acetylmuramate + NADP+ <=> UDP-N-acetyl-3-(1-carboxyvinyl)-D-glucosamine + NADPH + H+ (R03192, EC 1.3.1.98). Catalysed by UDP-N-acetylmuramate dehydrogenase: EUBELI_01996.

[UDP-Gal biosynthesis, Gal => UDP-Gal (module M00554, complete in this genome)]
1. alpha-D-Galactose => alpha-D-Galactose 1-phosphate. ATP + alpha-D-Galactose <=> ADP + alpha-D-Galactose 1-phosphate (R01092, EC 2.7.1.6). Catalysed by galactokinase: EUBELI_01846.
2. alpha-D-Galactose 1-phosphate <=> UDP-alpha-D-galactose. UDP-glucose + alpha-D-Galactose 1-phosphate <=> D-Glucose 1-phosphate + UDP-alpha-D-galactose (R00955, EC 2.7.7.12). Catalysed by UDPglucose--hexose-1-phosphate uridylyltransferase: EUBELI_01845.

[UDP-Galf biosynthesis, UDP-Glc => UDP-Galf (module M01004, complete in this genome)]
1. UDP-glucose <=> UDP-alpha-D-galactose (R00291, EC 5.1.3.2). Catalysed by UDP-glucose 4-epimerase: EUBELI_00151.
2. UDP-alpha-D-galactose <=> UDP-alpha-D-galactofuranose (R00505, EC 5.4.99.9). Catalysed by UDP-galactopyranose mutase: EUBELI_00132.

[UDP-Glc biosynthesis, Glc => UDP-Glc (module M00549, partly present)]
1. alpha-D-Glucose => alpha-D-Glucose 6-phosphate. ATP + alpha-D-Glucose <=> ADP + alpha-D-Glucose 6-phosphate (R01786, EC 2.7.1.2). Catalysed by glucokinase: EUBELI_01997.
2. alpha-D-Glucose 6-phosphate <=> D-Glucose 1-phosphate. D-Glucose 1-phosphate <=> alpha-D-Glucose 6-phosphate (R00959, EC 5.4.2.2). Catalysed by phosphoglucomutase: EUBELI_01623.
3. D-Glucose 1-phosphate <=> UDP-glucose. Reaction R00289. No gene is listed for this step.

[GDP-Man biosynthesis, Fru-6P => GDP-Man (module M01000, partly present)]
1. D-Fructose 6-phosphate <=> D-Mannose 6-phosphate. D-Mannose 6-phosphate <=> D-Fructose 6-phosphate (R00772, EC 5.3.1.8). Catalysed by mannose-6-phosphate isomerase: EUBELI_20479.
2. D-Mannose 6-phosphate <=> D-Mannose 1-phosphate. Reaction R01818. No gene is listed for this step.
3. D-Mannose 1-phosphate <=> GDP-mannose. GTP + D-Mannose 1-phosphate <=> Diphosphate + GDP-mannose (R00885, EC 2.7.7.13). Catalysed by mannose-1-phosphate guanylyltransferase: EUBELI_00097, EUBELI_00149.

[Further reactions]
D-Glucosamine 6-phosphate => D-Fructose 6-phosphate. D-Glucosamine 6-phosphate + H2O <=> D-Fructose 6-phosphate + Ammonia (R00765, EC 3.5.99.6). Catalysed by glucosamine-6-phosphate deaminase: EUBELI_20081.
UDP-N-acetyl-alpha-D-glucosamine <=> UDP-N-acetyl-D-mannosamine (R00420, EC 5.1.3.14). Catalysed by UDP-N-acetylglucosamine 2-epimerase (non-hydrolysing): EUBELI_00249.
N-Acetyl-D-glucosamine 6-phosphate => D-Glucosamine 6-phosphate. N-Acetyl-D-glucosamine 6-phosphate + H2O <=> D-Glucosamine 6-phosphate + Acetate (R02059, EC 3.5.1.25). Catalysed by N-acetylglucosamine-6-phosphate deacetylase: EUBELI_20080.
N-Acetyl-D-glucosamine => N-Acetyl-D-glucosamine 6-phosphate. Protein N(pi)-phospho-L-histidine + N-Acetyl-D-glucosamine <=> Protein histidine + N-Acetyl-D-glucosamine 6-phosphate (R05199, EC 2.7.1.193). Catalysed by N-acetylglucosamine PTS system EIICBA or EIICB component: EUBELI_20078.
alpha-D-Glucose 6-phosphate <=> beta-D-Fructose 6-phosphate (R02740, EC 5.3.1.9). Catalysed by glucose-6-phosphate isomerase: EUBELI_00049.
alpha-D-Glucose 6-phosphate <=> D-Fructose 6-phosphate (R13199, EC 5.3.1.9). Catalysed by glucose-6-phosphate isomerase: EUBELI_00049.
D-Glucose 1-phosphate <=> ADP-glucose. ATP + D-Glucose 1-phosphate <=> Diphosphate + ADP-glucose (R00948, EC 2.7.7.27). Catalysed by glucose-1-phosphate adenylyltransferase: EUBELI_01917, EUBELI_01918.
D-Glucose 1-phosphate => dTDP-glucose. dTTP + D-Glucose 1-phosphate <=> Diphosphate + dTDP-glucose (R02328, EC 2.7.7.24). Catalysed by glucose-1-phosphate thymidylyltransferase: EUBELI_00087.
1,4-beta-D-Xylan => D-Xylose. D-Xylose + 1,4-beta-D-Xylan <=> 1,4-beta-D-Xylan + H2O (R01433, EC 3.2.1.37). Catalysed by xylan 1,4-beta-xylosidase: EUBELI_00980, EUBELI_01657.
UDP-L-arabinose <=> UDP-L-arabinofuranose (R09009, EC 5.4.99.9). Catalysed by UDP-galactopyranose mutase: EUBELI_00132.

[Compounds on the reference map, across all species]
UDP-glucose; D-Glucose; UDP-N-acetyl-alpha-D-glucosamine; UDP-alpha-D-galactose; D-Fructose 6-phosphate; D-Fructose; GDP-mannose; D-Glucose 1-phosphate; CMP-N-acetylneuraminate; N-Acetyl-D-glucosamine; D-Mannose; UDP-glucuronate; D-Xylose; UDP-D-xylose; D-Glucuronate; UDP-N-acetyl-D-galactosamine; D-Arabinose; L-Arabinose; alpha-D-Glucose; N-Acetylneuraminate; D-Mannose 6-phosphate; GDP-L-fucose; D-Glucosamine; D-Galacturonate; D-Glucosamine 6-phosphate; N-Acetyl-D-glucosamine 6-phosphate; GDP-glucose; alpha-D-Galactose 1-phosphate; Chitin; ADP-glucose; CDP-glucose; UDP-D-galacturonate; D-Mannose 1-phosphate; N-Acetyl-D-mannosamine; alpha-D-Glucose 6-phosphate; Pectin; Chitosan; UDP-L-arabinose; GDP-D-mannuronate; alpha-D-Galactose; Ferricytochrome b5; Ferrocytochrome b5; L-Fucose; UDP-N-acetylmuramate; N-Acetyl-D-galactosamine; UDP-N-acetyl-D-mannosamine; CDP-4-dehydro-6-deoxy-D-glucose; GDP-4-dehydro-6-deoxy-D-mannose; UDP-apiose; Chitobiose; CDP-abequose; UDP-L-rhamnose; GDP-L-galactose; 1,4-beta-D-Xylan; Arabinan; N-Acetylmuramate; GDP-6-deoxy-D-talose; L-Fucose 1-phosphate; GDP-6-deoxy-D-mannose; N-Glycoloyl-neuraminate; CDP-3,6-dideoxy-D-glucose; CDP-3,6-dideoxy-D-mannose; CMP-N-glycoloylneuraminate; UDP-alpha-D-galactofuranose; beta-L-Arabinose 1-phosphate; 1-Phospho-alpha-D-galacturonate; UDP-4-dehydro-6-deoxy-D-glucose; N-Acetyl-D-mannosamine 6-phosphate; CDP-4-dehydro-3,6-dideoxy-D-glucose; N-Acetyl-alpha-D-glucosamine 1-phosphate; UDP-N-acetyl-2-amino-2-deoxy-D-glucuronate; UDP-2-acetamido-4-dehydro-2,6-dideoxyglucose; UDP-2-acetamido-4-amino-2,4,6-trideoxy-alpha-D-glucose; UDP-N-acetyl-3-(1-carboxyvinyl)-D-glucosamine; D-Glucuronate 1-phosphate; D-Glucosaminide; alpha-D-Glucosamine 1-phosphate; UDP-N-acetyl-D-mannosaminouronate; N-Acetylneuraminate 9-phosphate; D-Galactosamine 6-phosphate; UDP-6-sulfoquinovose; UDP-N-acetyl-D-galactosaminuronic acid; GDP-L-gulose; UDP-L-Ara4N; UDP-L-Ara4FN; UDP-L-Ara4O; Undecaprenyl phosphate alpha-L-Ara4FN; Undecaprenyl phosphate alpha-L-Ara4N; alpha-D-Arabinopyranose 1-phosphate; N-Acetylmuramic acid 6-phosphate; GDP-D-arabinopyranose; CDP-4-dehydro-3,6-dideoxy-D-glucose epimer; CDP-ascarylose; UDP-4-keto-rhamnose; N-Acetyl-alpha-D-galactosamine 1-phosphate; UDP-L-arabinofuranose; UDP-2,3-diacetamido-2,3-dideoxy-alpha-D-glucuronate; UDP-2,3-diacetamido-2,3-dideoxy-alpha-D-mannuronate; 1,6-Anhydro-N-acetyl-beta-muramate; UDP-2-acetamido-2,6-dideoxy-beta-L-arabino-hexos-4-ulose; UDP-4-amino-4,6-dideoxy-N-acetyl-beta-L-altrosamine; UDP-2,4-bis(acetamido)-2,4,6-trideoxy-beta-L-altropyranose; 2,4-Bis(acetamido)-2,4,6-trideoxy-beta-L-altropyranose; Pseudaminic acid; CMP-pseudaminic acid; UDP-N,N'-diacetylbacillosamine; UDP-2-acetamido-3-amino-2,3-dideoxy-alpha-D-glucuronate; UDP-2-acetamido-2-deoxy-alpha-D-ribo-hex-3-uluronate; N,N'-Diacetyllegionaminate; CMP-N,N'-diacetyllegionaminate; 2,4-Diacetamido-2,4,6-trideoxy-D-mannopyranose; GDP-4-amino-4,6-dideoxy-alpha-D-mannose; GDP-4-acetamido-4,6-dideoxy-alpha-D-mannose; 3-Deoxy-D-glycero-D-galacto-non-2-ulopyranosonate; N-Acetylmuramic acid alpha-1-phosphate; 3-Deoxy-D-glycero-D-galacto-non-2-ulopyranosonate 9-phosphate; CMP-3-deoxy-D-glycero-D-galacto-non-2-ulopyranosonate; alpha-D-Galactosamine 1-phosphate

[Modules complete in this genome]
UDP-Gal biosynthesis, Gal => UDP-Gal (M00554)
UDP-GlcNAc biosynthesis, prokaryotes, Fru-6P => UDP-GlcNAc (M00909)
UDP-MurNAc biosynthesis, Fru-6P => UDP-MurNAc (M00995)
UDP-Galf biosynthesis, UDP-Glc => UDP-Galf (M01004)

[Related pathways]
Glycolysis / Gluconeogenesis; Pentose and glucuronate interconversions; Fructose and mannose metabolism; Galactose metabolism; Ascorbate and aldarate metabolism; Starch and sucrose metabolism; Polyketide sugar unit biosynthesis; Acarbose and validamycin biosynthesis; Peptidoglycan biosynthesis
